Glycolysis in Malurus cyaneus samueli

Class: Carbohydrate degradation. Proteins placed by automatic annotation (unreviewed entries).

Sub-pathway: D-glyceraldehyde 3-phosphate and glycerone phosphate from D-glucose
Step 1 of 4: hexokinase (EC 2.7.1.1); glucokinase (EC 2.7.1.2). Genes: ENSMCSG00000013752.1 (A0A8C5UBG8), ENSMCSG00000013699.1 (A0A8C5UBI7)
  D-glucose + ATP = D-glucose 6-phosphate + ADP + H(+) [RHEA:17825]
  a D-hexose + ATP = a D-hexose 6-phosphate + ADP + H(+) [RHEA:22740]
Step 1 of 4: hexokinase (EC 2.7.1.1); glucokinase (EC 2.7.1.2). Genes: ENSMCSG00000013667.1 (A0A8C5UBF2), ENSMCSG00000014436.1 (A0A8C5UDQ8)
  D-glucose + ATP = D-glucose 6-phosphate + ADP + H(+) [RHEA:17825]
  a D-hexose + ATP = a D-hexose 6-phosphate + ADP + H(+) [RHEA:22740]
  D-fructose + ATP = D-fructose 6-phosphate + ADP + H(+) [RHEA:16125]
Step 1 of 4: hexokinase (EC 2.7.1.1); glucokinase (EC 2.7.1.2); mannokinase (EC 2.7.1.7). Genes: ENSMCSG00000011495.1 (A0A8C5U3Q2)
  D-glucose + ATP = D-glucose 6-phosphate + ADP + H(+) [RHEA:17825]
  a D-hexose + ATP = a D-hexose 6-phosphate + ADP + H(+) [RHEA:22740]
  D-fructose + ATP = D-fructose 6-phosphate + ADP + H(+) [RHEA:16125]
  D-mannose + ATP = D-mannose 6-phosphate + ADP + H(+) [RHEA:11028]
Step 2 of 4: glucose-6-phosphate isomerase (EC 5.3.1.9). Genes: pgi (A0A8C5UFR3)
  alpha-D-glucose 6-phosphate = beta-D-fructose 6-phosphate [RHEA:11816]
Step 3 of 4: 6-phosphofructokinase (EC 2.7.1.11). Genes: ENSMCSG00000011738.1 (A0A8C5U2L8), ENSMCSG00000011351.1 (A0A8C5U3K1), ENSMCSG00000012867.1 (A0A8C5UAH6)
  beta-D-fructose 6-phosphate + ATP = beta-D-fructose 1,6-bisphosphate + ADP + H(+) [RHEA:16109]
Step 4 of 4: fructose-bisphosphate aldolase (EC 4.1.2.13). Genes: ENSMCSG00000001765.1 (A0A8C5T758), ENSMCSG00000015180.1 (A0A8C5UGW0)
  beta-D-fructose 1,6-bisphosphate = D-glyceraldehyde 3-phosphate + dihydroxyacetone phosphate [RHEA:14729]

Sub-pathway: D-glyceraldehyde 3-phosphate from glycerone phosphate
Step 1 of 1: triose-phosphate isomerase (EC 5.3.1.1); methylglyoxal synthase (EC 4.2.3.3). Genes: ENSMCSG00000010443.1 (A0A8C5U6B3)
  D-glyceraldehyde 3-phosphate = dihydroxyacetone phosphate [RHEA:18585]
  dihydroxyacetone phosphate = methylglyoxal + phosphate [RHEA:17937]

Sub-pathway: pyruvate from D-glyceraldehyde 3-phosphate
Step 1 of 5: glyceraldehyde-3-phosphate dehydrogenase (phosphorylating) (EC 1.2.1.12); glyceraldehyde-3-phosphate dehydrogenase (NAD(P)(+)) (phosphorylating) (EC 1.2.1.59). Genes: ENSMCSG00000006227.1 (A0A8C5TKX6)
  D-glyceraldehyde 3-phosphate + phosphate + NAD(+) = (2R)-3-phospho-glyceroyl phosphate + NADH + H(+) [RHEA:10300]
  S-nitroso-L-cysteinyl-[GAPDH] + L-cysteinyl-[protein] = L-cysteinyl-[GAPDH] + S-nitroso-L-cysteinyl-[protein] [RHEA:66684]
Step 2 of 5: phosphoglycerate kinase (EC 2.7.2.3). Genes: ENSMCSG00000007375.1 (A0A8C5X4P9)
  (2R)-3-phosphoglycerate + ATP = (2R)-3-phospho-glyceroyl phosphate + ADP [RHEA:14801]
Step 4 of 5: phosphopyruvate hydratase (EC 4.2.1.11). Genes: ENSMCSG00000009113.1 (A0A8C5U1P4)
  (2R)-2-phosphoglycerate = phosphoenolpyruvate + H2O [RHEA:10164]
Step 5 of 5: pyruvate kinase (EC 2.7.1.40). Genes: ENSMCSG00000012932.1 (A0A8C5U8M6)
  pyruvate + ATP = phosphoenolpyruvate + ADP + H(+) [RHEA:18157]

Not placed at a step:
Other members. Genes: ENSMCSG00000000272.1 (A0A8C5SYT6), ENSMCSG00000010495.1 (A0A8C5U0G0)
